RNA biosynthesis > RNA polymerase II-dependent transcription > transcription elongation > PAF1C transcription initiation and elongation complex > component VIP3/SKI8
Vaccinium macrocarpon, MapMan bin assignment (PLAZA 5.0)

Identifier: 15.3.5.1.6
Parent bin: RNA biosynthesis > RNA polymerase II-dependent transcription > transcription elongation > PAF1C transcription initiation and elongation complex

Genes assigned to this bin (1):
- vmacro06306
